Tropane, piperidine and pyridine alkaloid biosynthesis in unclassified Lachnospiraceae (metagenomic species pangenome msp_1121)
Subsystem of Gut microbiome atlas model msp_1121, a genome-scale metabolic model of unclassified Lachnospiraceae (metagenomic species pangenome msp_1121). It holds 3 reactions.
The model file names no subsystems; reactions are grouped by the subsystem or pathway that their identifiers have in BiGG, VMH, KEGG or MetaCyc, so a group may be only a fragment of its pathway.

1. L-Lysine:NAD+ 6-oxidoreductase (deaminating) (rxn00309), EC 1.4.1.18
   NADH + NH3 + H+ + Allysine -> H2O + NAD + L-Lysine  (cytosol)

2. L-Lysine:NAD+ 6-oxidoreductase (deaminating) (rxn14000), EC 1.4.1.18
   H2O + NAD + L-Lysine <-> NADH + NH3 + H+ + 2-Aminoadipate 6-semialdehyde  (cytosol)

3. 2-Aminoadipate 6-semialdehyde (rxn01664), EC 1.4.1.18
   2-Aminoadipate 6-semialdehyde -> H2O + H+ + delta1-Piperideine-6-L-carboxylate  (cytosol)